Pathway: Sulfoquinovose metabolism - Aminobacter aminovorans
KEGG pathway aak00566
Organism: Aminobacter aminovorans (Prokaryotes > Bacteria > Alphaproteobacteria > Aminobacter)
The steps and any description are KEGG's general ones. This genome's genes are matched to them by orthology.

Reactions:
  6-Deoxy-6-sulfo-D-fructose => 6-Deoxy-6-sulfo-D-fructose 1-phosphate. ATP + 6-Deoxy-6-sulfo-D-fructose <=> ADP + 6-Deoxy-6-sulfo-D-fructose 1-phosphate (R10970, EC 2.7.1.184). Catalysed by sulfofructose kinase: AA2016_2650.
  (2R)-3-Sulfolactate <=> 3-Sulfopyruvate. (2R)-3-Sulfolactate + NAD+ <=> 3-Sulfopyruvate + NADH + H+ (R07136, EC 1.1.1.37). Catalysed by malate dehydrogenase: AA2016_0967.
  Links (2R)-3-Sulfolactate and 3-Sulfopyruvate. (2R)-3-Sulfolactate + NADP+ <=> 3-Sulfopyruvate + NADPH + H+ (R07137, EC 1.1.1.338). Catalysed by (2R)-3-sulfolactate dehydrogenase (NADP+): AA2016_5548.
